MapMan bin: Vesicle trafficking > post-Golgi trafficking > vesicle tethering > TRAPP-II complex-specific components > component TRAPPC2L
Species: Magnolia biondii
Database: MapMan bin assignment (PLAZA 5.0)
Identifier: 22.3.4.6.3
Parent bin: Vesicle trafficking > post-Golgi trafficking > vesicle tethering > TRAPP-II complex-specific components

Genes assigned to this bin (1):
- MBI12_g17551_MAGBIO
